Galns
Organism: Rattus norvegicus (translated from human by orthology)
Identifier: Q32KJ6
Protein name: N-acetylgalactosamine-6-sulfatase

Regulation collected from pathway and interaction resources:
- Signalling regulators without a cited paper, each activates Galns: A6IBK9 [Wang]; Asah1 [Cui2007, Wang]
- Esr1 induces transcription of Galns [ExTRI, NTNU.Curated; PMID 21180879]